MapMan bin: Multi-process regulation > TOR (Target Of Rapamycin) signalling > TOR kinase substrates
Species: Chara braunii
Database: MapMan bin assignment (PLAZA 5.0)
Identifier: 27.10.2
Parent bin: Multi-process regulation > TOR (Target Of Rapamycin) signalling
Child terms with annotated genes: Multi-process regulation > TOR (Target Of Rapamycin) signalling > TOR kinase substrates > TOR-dependent ribosomal protein S6 kinase (S6K) (2); Multi-process regulation > TOR (Target Of Rapamycin) signalling > TOR kinase substrates > S6K-dependent protein translation regulator (MRF) (1)

Multi-process regulation > TOR (Target Of Rapamycin) signalling > TOR kinase substrates > TOR-dependent ribosomal protein S6 kinase (S6K) (2):
CBR_g39450 CBR_g57078

Multi-process regulation > TOR (Target Of Rapamycin) signalling > TOR kinase substrates > S6K-dependent protein translation regulator (MRF) (1):
CBR_g226
